Protein homeostasis > ubiquitin-proteasome system > ubiquitin-fold protein conjugation > HUB conjugation > ubiquitin-fold protein (HUB)
Hordeum vulgare, MapMan bin assignment (PLAZA 5.0)

Identifier: 19.2.2.4.1
Parent bin: Protein homeostasis > ubiquitin-proteasome system > ubiquitin-fold protein conjugation > HUB conjugation

Genes assigned to this bin (2):
- Horvu_MOREX_5H01G231000
- Horvu_MOREX_4H01G170600
